RNA degradation - Gordonia otitidis
KEGG pathway goi03018
Organism: Gordonia otitidis (Prokaryotes > Bacteria > Actinomycetota > Gordonia)
The steps and any description are KEGG's general ones. This genome's genes are matched to them by orthology.
Class: Genetic Information Processing > Folding, sorting and degradation

The correct processing, quality control and turnover of cellular RNA molecules are critical to many aspects in the expression of genetic information. In eukaryotes, two major pathways of mRNA decay exist and both pathways are initiated by poly(A) shortening of the mRNA. In the 5' to 3' pathway, this is followed by decapping which then permits the 5' to 3' exonucleolytic degradation of transcripts. In the 3' to 5' pathway, the exosome, a large multisubunit complex, plays a key role. The exosome exists in archaeal cells, too. In bacteria, endoribonuclease E, a key enzyme involved in RNA decay and processing, organizes a protein complex called degradosome. RNase E or R interacts with the phosphate-dependent exoribonuclease polynucleotide phosphorylase, DEAD-box helicases, and additional factors in the RNA-degrading complex.

[Genes]
- LK459_00440: translation initiation factor IF-2 N-terminal domain-containing protein [K08300; EC 3.1.26.12]
- eno (LK459_02970): phosphopyruvate hydratase [K01689; EC 4.2.1.11]
- LK459_23025: polyribonucleotide nucleotidyltransferase [K00962; EC 2.7.7.8]
- LK459_00760: DEAD/DEAH box helicase [K05592; EC 5.6.2.7]
- LK459_05565: DEAD/DEAH box helicase [K03654; EC 5.6.2.4]
- rho (LK459_01170): transcription termination factor Rho [K03628]
- LK459_22935: RNase J family beta-CASP ribonuclease [K12574; EC 3.1.-.-]
- dnaK (LK459_11990): molecular chaperone DnaK [K04043]
- dnaK (LK459_12380): molecular chaperone DnaK [K04043]
- groL (LK459_02125): chaperonin GroEL [K04077; EC 5.6.1.7]
- groL (LK459_06035): chaperonin GroEL [K04077; EC 5.6.1.7]
- LK459_18350: RNA degradosome polyphosphate kinase [K00937; EC 2.7.4.1]
- ppk2 (LK459_05975): polyphosphate kinase 2 [K22468; EC 2.7.4.34]
- ppk2 (LK459_20430): polyphosphate kinase 2 [K22468; EC 2.7.4.34]
- LK459_09460: CCA tRNA nucleotidyltransferase [K00970; EC 2.7.7.19]
